Organism: Schrenkiella parvula
Source: MapMan bin assignment (PLAZA 5.0)

Genes assigned to this bin (1):
- Sp2g12620

MapMan bin: Phytohormone action > abscisic acid > perception and signalling > signal transducer (RHA2)
Identifier: 11.1.2.3
Parent bin: Phytohormone action > abscisic acid > perception and signalling
